Organism: Ornithinibacillus halophilus. Proteins placed by automatic annotation (unreviewed entries).

Sub-pathway: isopentenyl diphosphate from 1-deoxy-D-xylulose 5-phosphate
Step 3 of 6: 4-(cytidine 5'-diphospho)-2-C-methyl-D-erythritol kinase (EC 2.7.1.148). Genes: ispE (SAMN05216225_103134, A0A1M5JKN6)
  4-CDP-2-C-methyl-D-erythritol + ATP = 4-CDP-2-C-methyl-D-erythritol 2-phosphate + ADP + H(+) [RHEA:18437]

Pathway: isopentenyl diphosphate biosynthesis via DXP pathway (isoprenoid biosynthesis) in Ornithinibacillus halophilus.
